Pathway: Butanoate metabolism - Pseudomonas atacamensis
KEGG pathway pata00650
Organism: Pseudomonas atacamensis (Prokaryotes > Bacteria > other Gammaproteobacteria > Pseudomonas)
Derived from the reference map by orthology, which does not show that the pathway is active here.
Only part of this genome's gene assignments is listed here.
Class: Metabolism > Carbohydrate metabolism

[Ketone body biosynthesis, acetyl-CoA => acetoacetate/3-hydroxybutyrate/acetone (module M00088, partly present)]
1) Acetyl-CoA <=> Acetoacetyl-CoA. 2 Acetyl-CoA <=> CoA + Acetoacetyl-CoA (R00238, EC 2.3.1.9). Catalysed by acetyl-CoA C-acetyltransferase: JWU58_13665, JWU58_16795, JWU58_18705, JWU58_24110.
2) Acetoacetyl-CoA + Acetyl-CoA => (S)-3-Hydroxy-3-methylglutaryl-CoA. Reaction R01978.
3) (S)-3-Hydroxy-3-methylglutaryl-CoA => Acetoacetate + Acetyl-CoA. (S)-3-Hydroxy-3-methylglutaryl-CoA <=> Acetyl-CoA + Acetoacetate (R01360, EC 4.1.3.4). Catalysed by hydroxymethylglutaryl-CoA lyase: JWU58_10450.
4) Acetoacetate <=> (R)-3-Hydroxybutanoate. (R)-3-Hydroxybutanoate + NAD+ <=> Acetoacetate + NADH + H+ (R01361, EC 1.1.1.30). Catalysed by 3-hydroxybutyrate dehydrogenase: hbdH (JWU58_15000).
5) From the product of step 3: Acetoacetate => Acetone. Reaction R01366.

[Further reactions]
4-Aminobutanoate <=> Succinate semialdehyde. 4-Aminobutanoate + 2-Oxoglutarate <=> Succinate semialdehyde + L-Glutamate (R01648, EC 2.6.1.19). Catalysed by 5-aminovalerate/4-aminobutyrate aminotransferase: gabT (JWU58_26425).
Succinate semialdehyde => Succinate. Succinate semialdehyde + NAD+ + H2O <=> Succinate + NADH + H+ (R00713, EC 1.2.1.16, 1.2.1.24). Catalysed by succinate-semialdehyde dehydrogenase / glutarate-semialdehyde dehydrogenase: gabD (JWU58_26430); succinate-semialdehyde dehydrogenase: JWU58_11875.
Succinate semialdehyde => Succinate. Succinate semialdehyde + NADP+ + H2O <=> Succinate + NADPH + H+ (R00714, EC 1.2.1.16, 1.2.1.79). Catalysed by succinate-semialdehyde dehydrogenase / glutarate-semialdehyde dehydrogenase: gabD; succinate-semialdehyde dehydrogenase: JWU58_11875.
Acetoacetate <=> Acetoacetyl-CoA. Succinyl-CoA + Acetoacetate <=> Succinate + Acetoacetyl-CoA (R00410, EC 2.8.3.5). Catalysed by 3-oxoacid CoA-transferase subunit B: JWU58_16790.
Succinate <=> Fumarate. Quinone + Succinate <=> Hydroquinone + Fumarate (R02164, EC 1.3.5.1). Catalysed by succinate dehydrogenase iron-sulfur subunit: JWU58_19605; succinate dehydrogenase cytochrome b subunit: sdhC (JWU58_19620); succinate dehydrogenase membrane anchor subunit: sdhD (JWU58_19615).
Pyruvate => (S)-2-Acetolactate. (S)-2-Acetolactate + CO2 <=> 2 Pyruvate (R00226, EC 2.2.1.6). Catalysed by acetolactate synthase I/II/III large subunit: JWU58_05090; acetolactate synthase I/III small subunit: ilvN (JWU58_05095).
Butanoyl-CoA => Crotonoyl-CoA. Butanoyl-CoA + FAD <=> FADH2 + Crotonoyl-CoA (R01175, EC 1.3.8.1). Catalysed by butyryl-CoA dehydrogenase: JWU58_13660.
Crotonoyl-CoA <=> (S)-3-Hydroxybutanoyl-CoA. (S)-3-Hydroxybutanoyl-CoA <=> Crotonoyl-CoA + H2O (R03026, EC 4.2.1.17). Catalysed by enoyl-CoA hydratase: JWU58_13655; 3-hydroxyacyl-CoA dehydrogenase / enoyl-CoA hydratase / 3-hydroxybutyryl-CoA epimerase: JWU58_18700; 3-hydroxyacyl-CoA dehydrogenase / enoyl-CoA hydratase / 3-hydroxybutyryl-CoA epimerase / enoyl-CoA isomerase: fadB (JWU58_09415).
(S)-3-Hydroxybutanoyl-CoA <=> Acetoacetyl-CoA. (S)-3-Hydroxybutanoyl-CoA + NAD+ <=> Acetoacetyl-CoA + NADH + H+ (R01975, EC 1.1.1.35). Catalysed by 3-hydroxyacyl-CoA dehydrogenase / enoyl-CoA hydratase / 3-hydroxybutyryl-CoA epimerase: JWU58_18700; 3-hydroxyacyl-CoA dehydrogenase / enoyl-CoA hydratase / 3-hydroxybutyryl-CoA epimerase / enoyl-CoA isomerase: fadB.
(S)-3-Hydroxybutanoyl-CoA <=> (R)-3-Hydroxybutanoyl-CoA (R03276, EC 5.1.2.3). Catalysed by 3-hydroxyacyl-CoA dehydrogenase / enoyl-CoA hydratase / 3-hydroxybutyryl-CoA epimerase: JWU58_18700; 3-hydroxyacyl-CoA dehydrogenase / enoyl-CoA hydratase / 3-hydroxybutyryl-CoA epimerase / enoyl-CoA isomerase: fadB.
(R)-3-Hydroxybutanoyl-CoA <=> Poly-beta-hydroxybutyrate. n (R)-3-Hydroxybutanoyl-CoA <=> Poly-beta-hydroxybutyrate + n CoA (R04254, EC 2.3.1.304). Catalysed by poly[(R)-3-hydroxyalkanoate] polymerase subunit PhaC: phaC (JWU58_25440), phaC (JWU58_25450).
2-Hydroxyglutarate <=> 2-Hydroxyglutaryl-CoA. Acetyl-CoA + 2-Hydroxyglutarate <=> Acetate + 2-Hydroxyglutaryl-CoA (R04000, EC 2.8.3.12). Catalysed by glutaconate CoA-transferase, subunit B: JWU58_21210.
Succinyl-CoA <=> Succinate. Succinyl-CoA + Acetate <=> Acetyl-CoA + Succinate (R10343, EC 2.8.3.18). Catalysed by succinyl-CoA:acetate CoA-transferase: JWU58_00035.
